Cysteine biosynthesis in Croceibacter atlanticus HTCC2559

Genome GCF_000196315.1 (Bacteroidota); 4 of 8 orthologous groups present.

- CysN, Sulfate adenylyltransferase large subunit (COG2895; EC 2.7.7.4): CA2559_RS06030 (WP_013186963.1, 415 aa)
  sulfate + ATP + H(+) = adenosine 5'-phosphosulfate + diphosphate
- CysH, Phosphoadenylyl sulfate (PAPS) reductase (COG0175; EC 1.8.4.8): CA2559_RS06020 (WP_013186961.1, 204 aa), CA2559_RS06025 (WP_013186962.1, 301 aa)
  [thioredoxin]-disulfide + sulfite + adenosine 3',5'-bisphosphate + 2 H(+) = [thioredoxin]-dithiol + 3'-phosphoadenylyl sulfate
- CysE, Serine acetyltransferase (COG1045; EC 2.3.1.30): CA2559_RS12815 (WP_013188338.1, 204 aa)
  L-serine + acetyl-CoA = O-acetyl-L-serine + CoA
- CysK, Cysteine synthase (COG0031; EC 2.5.1.47): CA2559_RS00155 (WP_013185797.1, 326 aa), CA2559_RS08015 (WP_013187366.1, 345 aa), CA2559_RS11275 (WP_013188022.1, 325 aa)
  O-acetyl-L-serine + hydrogen sulfide = L-cysteine + acetate
Not found in this genome: MET3 (COG2046), CysC (COG0529), CysJ (COG0369), CysI (COG0155)
